# Histidine metabolism - Corynebacterium kroppenstedtii
KEGG pathway ckp00340
Organism: Corynebacterium kroppenstedtii (Prokaryotes > Bacteria > Actinomycetota > Corynebacterium)
Genes are placed on KEGG's reference pathway by orthology. The organism may not use every step.
Class: Metabolism > Amino acid metabolism

[Histidine biosynthesis, PRPP => histidine (module M00026, partly present)]
1) 5-Phospho-alpha-D-ribose 1-diphosphate <=> 1-(5-Phospho-D-ribosyl)-ATP. 1-(5-Phospho-D-ribosyl)-ATP + Diphosphate <=> ATP + 5-Phospho-alpha-D-ribose 1-diphosphate (R01071, EC 2.4.2.17). Catalysed by ATP phosphoribosyltransferase: ckrop_0916.
2) 1-(5-Phospho-D-ribosyl)-ATP => Phosphoribosyl-AMP. 1-(5-Phospho-D-ribosyl)-ATP + H2O <=> Phosphoribosyl-AMP + Diphosphate (R04035, EC 3.6.1.31). Catalysed by phosphoribosyl-ATP pyrophosphohydrolase: hisE2 (ckrop_0917).
3) Phosphoribosyl-AMP => 5-(5-Phospho-D-ribosylaminoformimino)-1-(5-phosphoribosyl)-imidazole-4-carboxamide. Reaction R04037. No gene is listed for this step.
4) 5-(5-Phospho-D-ribosylaminoformimino)-1-(5-phosphoribosyl)-imidazole-4-carboxamide <=> N-(5'-Phospho-D-1'-ribulosylformimino)-5-amino-1-(5''-phospho-D-ribosyl)-4-imidazolecarboxamide (R04640, EC 5.3.1.16). Catalysed by phosphoribosyl isomerase A: ckrop_0791.
5) N-(5'-Phospho-D-1'-ribulosylformimino)-5-amino-1-(5''-phospho-D-ribosyl)-4-imidazolecarboxamide => D-erythro-1-(Imidazol-4-yl)glycerol 3-phosphate. N-(5'-Phospho-D-1'-ribulosylformimino)-5-amino-1-(5''-phospho-D-ribosyl)-4-imidazolecarboxamide + L-Glutamine <=> D-erythro-1-(Imidazol-4-yl)glycerol 3-phosphate + 1-(5'-Phosphoribosyl)-5-amino-4-imidazolecarboxamide + L-Glutamate (R04558, EC 4.3.2.10). Catalysed by imidazole glycerol-phosphate synthase subunit HisH: ckrop_0790.
6) D-erythro-1-(Imidazol-4-yl)glycerol 3-phosphate => 3-(Imidazol-4-yl)-2-oxopropyl phosphate. D-erythro-1-(Imidazol-4-yl)glycerol 3-phosphate <=> 3-(Imidazol-4-yl)-2-oxopropyl phosphate + H2O (R03457, EC 4.2.1.19). Catalysed by imidazoleglycerol-phosphate dehydratase: ckrop_0789.
7) 3-(Imidazol-4-yl)-2-oxopropyl phosphate <=> L-Histidinol phosphate. L-Histidinol phosphate + 2-Oxoglutarate <=> 3-(Imidazol-4-yl)-2-oxopropyl phosphate + L-Glutamate (R03243, EC 2.6.1.9). Catalysed by histidinol-phosphate aminotransferase: ckrop_0192, ckrop_0681, ckrop_0788.
8) L-Histidinol phosphate => L-Histidinol. L-Histidinol phosphate + H2O <=> L-Histidinol + Orthophosphate (R03013, EC 3.1.3.15). Catalysed by histidinol-phosphatase: ckrop_1443.
9) L-Histidinol => L-Histidinal. L-Histidinol + NAD+ <=> L-Histidinal + NADH + H+ (R03012, EC 1.1.1.23). Catalysed by histidinol dehydrogenase: ckrop_0787.
10) L-Histidinal => L-Histidine. L-Histidinal + H2O + NAD+ <=> L-Histidine + NADH + H+ (R01163, EC 1.1.1.23). Catalysed by histidinol dehydrogenase: ckrop_0787.
